Pathway: Mannose type O-glycan biosynthesis - Paenibacillus durus
KEGG pathway pdu00515
Organism: Paenibacillus durus (Prokaryotes > Bacteria > Bacilli > Paenibacillus)
The steps and any description are KEGG's general ones. This genome's genes are matched to them by orthology.
Class: Metabolism > Glycan biosynthesis and metabolism

[Reactions]
- Dolichyl phosphate D-mannose + [Protein]-L-serine => (Man)1 (Ser/Thr)1. Dolichyl phosphate D-mannose + [Protein]-L-serine <=> Dolichyl phosphate + G13027 (R07620, EC 2.4.1.109). Catalysed by dolichyl-phosphate-mannose-protein mannosyltransferase: PDUR_03425.
